Ascorbate and aldarate metabolism in unclassified Bacteroides (metagenomic species pangenome msp_0267)
Subsystem of Gut microbiome atlas model msp_0267, a genome-scale metabolic model of unclassified Bacteroides (metagenomic species pangenome msp_0267). It holds 4 reactions.
The model file names no subsystems; reactions are grouped by the subsystem or pathway that their identifiers have in BiGG, VMH, KEGG or MetaCyc, so a group may be only a fragment of its pathway.

reaction | equation | compartment | EC | gene rule | PMID
D-Glucarate hydro-lyase | D-Glucarate → H2O + 5-Dehydro-4-deoxy-D-glucarate | cytosol | 4.2.1.40 | - | -
rxn07489 | H2O + L-Galactose 1-phosphate → Phosphate + H+ + L-Galactose | cytosol | 3.1.3.- | - | -
rxn07490 | NAD + L-Galactose ⇌ NADH + H+ + L-Galactono-1,4-lactone | cytosol | 1.1.1.122 | - | -
D-glucarate hydro-lyase | D-Glucarate → H2O + 2-Dehydro-3-deoxy-D-glucarate | cytosol | 4.2.1.40 | - | -